Organism: Oryza sativa Japonica Group
Source: MapMan bin assignment (MapMan store resource 541)

Regulatory component DCP1 (4):
- LOC4334709 (mRNA-decapping enzyme-like protein)
- LOC4342837 (mRNA-decapping enzyme-like protein)
- LOC4351547 (mRNA-decapping enzyme-like protein)
- LOC4349816 (mRNA-decapping enzyme-like protein)

Hydrolase component DCP2 (1):
- LOC4331069 (mRNA-decapping enzyme subunit 2)

Regulatory component DCP5 (1):
- LOC4326141 (protein decapping 5)

Scaffold component VCS (2):
LOC4330568, LOC4340825

MapMan bin: RNA processing > RNA homeostasis > mRNA deadenylation-dependent decay > mRNA decapping complex
Identifier: 16.4.3.2
Parent bin: RNA processing > RNA homeostasis > mRNA deadenylation-dependent decay
Child terms with annotated genes: RNA processing > RNA homeostasis > mRNA deadenylation-dependent decay > mRNA decapping complex > regulatory component DCP1 (4); RNA processing > RNA homeostasis > mRNA deadenylation-dependent decay > mRNA decapping complex > hydrolase component DCP2 (1); RNA processing > RNA homeostasis > mRNA deadenylation-dependent decay > mRNA decapping complex > regulatory component DCP5 (1); RNA processing > RNA homeostasis > mRNA deadenylation-dependent decay > mRNA decapping complex > scaffold component VCS (2)
